Organism: Neobacillus bataviensis. Proteins placed by automatic annotation (unreviewed entries).

Member: preQ1 synthase (EC 1.7.1.13). Genes: queF (FB550_112168, A0A561CXA8)
  7-aminomethyl-7-carbaguanine + 2 NADP(+) = 7-cyano-7-carbaguanine + 2 NADPH + 3 H(+) [RHEA:13409]
Member: tRNA-guanosine(34) preQ1 transglycosylase (EC 2.4.2.29). Genes: tgt (FB550_10465, A0A561DGK7)
  7-aminomethyl-7-carbaguanine + guanosine(34) in tRNA = 7-aminomethyl-7-carbaguanosine(34) in tRNA + guanine [RHEA:24104]
Member: S-adenosylmethionine:tRNA ribosyltransferase-isomerase (EC 2.4.99.17). Genes: queA (FB550_10466, A0A561DGM4)
  7-aminomethyl-7-carbaguanosine(34) in tRNA + S-adenosyl-L-methionine = epoxyqueuosine(34) in tRNA + adenine + L-methionine + 2 H(+) [RHEA:32155]
Member: epoxyqueuosine reductase (EC 1.17.99.6). Genes: queG (FB550_12520, A0A561CEI0)
  epoxyqueuosine(34) in tRNA + AH2 = queuosine(34) in tRNA + A + H2O [RHEA:32159]

Pathway: tRNA-queuosine biosynthesis (trna modification) in Neobacillus bataviensis.
